Organism: Mus musculus. Proteins placed by automatic annotation (unreviewed entries).

Member: NAD(P)H oxidase (H2O2-forming) (EC 1.6.3.1). Genes: Duox2 (B7ZWM4)
  NADPH + O2 + H(+) = H2O2 + NADP(+) [RHEA:11260]
  NADH + O2 + H(+) = H2O2 + NAD(+) [RHEA:11264]
Member: NAD(P)H oxidase (H2O2-forming) (EC 1.6.3.1). Genes: Duox2 (A2AQ99)
  NADH + O2 + H(+) = H2O2 + NAD(+) [RHEA:11264]
  NADPH + O2 + H(+) = H2O2 + NADP(+) [RHEA:11260]

Pathway: thyroid hormone biosynthesis (hormone biosynthesis) in Mus musculus.
